A KEGG organism pathway
Organism: Fuscovulum ytuae (Prokaryotes > Bacteria > Alphaproteobacteria > Fuscovulum)
Projected from a reference pathway through KEGG orthologs, so not all of it need apply to this organism.
Only part of this genome's gene assignments is listed here.

Reaction sequence 1 (genes listed for only part of it)
(1) Malonyl-[acyl-carrier protein] => Malonyl-[acp] methyl ester. Reaction R09543.
(2) Malonyl-[acp] methyl ester => 3-Ketoglutaryl-[acp] methyl ester. Malonyl-[acp] methyl ester + Malonyl-[acyl-carrier protein] <=> 3-Ketoglutaryl-[acp] methyl ester + CO2 + Acyl-carrier protein (R10115, EC 2.3.1.179, 2.3.1.41). Catalysed by 3-oxoacyl-[acyl-carrier-protein] synthase I: fabB (QF092_18130); 3-oxoacyl-[acyl-carrier-protein] synthase II: fabF (QF092_04560).
(3) 3-Ketoglutaryl-[acp] methyl ester => 3-Hydroxyglutaryl-[acp] methyl ester. 3-Ketoglutaryl-[acp] methyl ester + NADPH + H+ <=> 3-Hydroxyglutaryl-[acp] methyl ester + NADP+ (R10116, EC 1.1.1.100). Catalysed by 3-oxoacyl-[acyl-carrier protein] reductase: QF092_03875, fabG (QF092_04575), QF092_06090, QF092_06200, QF092_16465, QF092_17810.
(4) 3-Hydroxyglutaryl-[acp] methyl ester => Enoylglutaryl-[acp] methyl ester. 3-Hydroxyglutaryl-[acp] methyl ester <=> Enoylglutaryl-[acp] methyl ester + H2O (R10117, EC 4.2.1.59). Catalysed by 3-hydroxyacyl-[acyl-carrier-protein] dehydratase: fabZ (QF092_02435).
(5) Enoylglutaryl-[acp] methyl ester => Glutaryl-[acp] methyl ester. Enoylglutaryl-[acp] methyl ester + NADPH + H+ <=> Glutaryl-[acp] methyl ester + NADP+ (R10118, EC 1.3.1.10). Catalysed by enoyl-[acyl-carrier protein] reductase I: fabI (QF092_05310), QF092_18125.
(6) Glutaryl-[acp] methyl ester => 3-Ketopimeloyl-[acp] methyl ester. Glutaryl-[acp] methyl ester + Malonyl-[acyl-carrier protein] <=> 3-Ketopimeloyl-[acp] methyl ester + CO2 + Acyl-carrier protein (R10119, EC 2.3.1.179, 2.3.1.41). Catalysed by 3-oxoacyl-[acyl-carrier-protein] synthase I: fabB; 3-oxoacyl-[acyl-carrier-protein] synthase II: fabF.
(7) 3-Ketopimeloyl-[acp] methyl ester => 3-Hydroxypimeloyl-[acp] methyl ester. 3-Ketopimeloyl-[acp] methyl ester + NADPH + H+ <=> 3-Hydroxypimeloyl-[acp] methyl ester + NADP+ (R10120, EC 1.1.1.100). Catalysed by 3-oxoacyl-[acyl-carrier protein] reductase: QF092_03875, fabG, QF092_06090, QF092_06200, QF092_16465, QF092_17810.
(8) 3-Hydroxypimeloyl-[acp] methyl ester => Enoylpimeloyl-[acp] methyl ester. 3-Hydroxypimeloyl-[acp] methyl ester <=> Enoylpimeloyl-[acp] methyl ester + H2O (R10121, EC 4.2.1.59). Catalysed by 3-hydroxyacyl-[acyl-carrier-protein] dehydratase: fabZ.
(9) Enoylpimeloyl-[acp] methyl ester => Pimeloyl-[acyl-carrier protein] methyl ester. Enoylpimeloyl-[acp] methyl ester + NADPH + H+ <=> Pimeloyl-[acyl-carrier protein] methyl ester + NADP+ (R10122, EC 1.3.1.10). Catalysed by enoyl-[acyl-carrier protein] reductase I: fabI, QF092_18125.
(10) Pimeloyl-[acyl-carrier protein] methyl ester => Pimeloyl-[acyl-carrier protein]. Reaction R09725.

Further reactions
- Biotin => Biotinyl-5'-AMP. ATP + Biotin <=> Diphosphate + Biotinyl-5'-AMP (R01074, EC 6.3.4.15). Catalysed by BirA family transcriptional regulator, biotin operon repressor / biotin---[acetyl-CoA-carboxylase] ligase: QF092_06240.
- Biotinyl-5'-AMP => Holo-[carboxylase]. Biotinyl-5'-AMP + Apo-[carboxylase] <=> AMP + Holo-[carboxylase] (R05145, EC 6.3.4.15). Catalysed by BirA family transcriptional regulator, biotin operon repressor / biotin---[acetyl-CoA-carboxylase] ligase: QF092_06240.

This pathway is Biotin metabolism - Fuscovulum ytuae.
KEGG pathway fyt00780
Class: Metabolism > Metabolism of cofactors and vitamins

Biotin (vitamin H or vitamin B7) is the essential cofactor of biotin-dependent carboxylases, such as pyruvate carboxylase and acetyl-CoA carboxylase. Mammals cannot synthesize biotin, while in bacteria, fungi, and plants it is synthesized from pimelate thioester through different pathways. In E. coli and many organisms, pimelate thioester is derived from malonyl-ACP. The pathway starts with the methylation to malonyl-ACP methyl ester, followed by the fatty acid chain elongation cycle to form pimeloyl-ACP methyl ester, which is then demethylated to form pimeloyl-ACP. Pimeloyl-ACP is converted to biotin through the final four steps in the biotin bicyclic ring assembly, which are conserved among biotin-producing organisms. In B. subtilis, biotin is derived from pimeloyl-ACP formed by oxidative cleavage of long-chain acyl-ACPs. Some bacteria synthesize biotin from pimeloyl-CoA derived from pimelate. Biotin is covalently attached to biotin-dependent carboxylase by biotin protein ligase, also known as holocarboxylase synthase in mammals, to form an active holocarboxylase. After degradation of the biotinylated carboxylase into biocytin, it is further degraded by biotinidase to release free biotin, which is recycled in holocarboxylase synthesis. Biotin is catabolized by beta-oxidation of the valeric acid side chain or oxidation of sulfur in the heterocyclic ring.
